Organism: Maricaulis maris MCS10. Proteins placed by automatic annotation (unreviewed entries).

Member: trehalose-phosphatase (EC 3.1.3.12). Genes: Mmar10_1019 (Q0AQX5)
  alpha,alpha-trehalose 6-phosphate + H2O = alpha,alpha-trehalose + phosphate [RHEA:23420]

Pathway: trehalose biosynthesis (glycan biosynthesis) in Maricaulis maris MCS10.
